A KEGG organism pathway
Organism: Paenibacillus polysaccharolyticus WG01
Projected from a reference pathway through KEGG orthologs, so not all of it need apply to this organism.
Only part of this genome's gene assignments is listed here.

## Reactions
Pyruvate + Thiamin diphosphate => 2-(alpha-Hydroxyethyl)thiamine diphosphate. Pyruvate + Thiamin diphosphate <=> 2-(alpha-Hydroxyethyl)thiamine diphosphate + CO2 (R00014, EC 1.2.4.1). Catalysed by pyruvate dehydrogenase E1 component subunit beta: pdhB (ACBP56_32230).
2-(alpha-Hydroxyethyl)thiamine diphosphate + Enzyme N6-(lipoyl)lysine <=> [Dihydrolipoyllysine-residue acetyltransferase] S-acetyldihydrolipoyllysine + Thiamin diphosphate (R03270, EC 1.2.4.1). Catalysed by pyruvate dehydrogenase E1 component subunit beta: pdhB.
Phosphoenolpyruvate => Pyruvate. ATP + Pyruvate <=> ADP + Phosphoenolpyruvate (R00200, EC 2.7.1.40). Catalysed by pyruvate kinase: pyk_1 (ACBP56_02830), pyk_2 (ACBP56_18240).
Acetate <=> Acetyl adenylate. ATP + Acetate <=> Diphosphate + Acetyl adenylate (R00316, EC 6.2.1.1). Catalysed by acetyl-CoA synthetase: acsA (ACBP56_38090).
Acetyl adenylate <=> Acetyl-CoA. Acetyl adenylate + CoA <=> AMP + Acetyl-CoA (R00236, EC 6.2.1.1). Catalysed by acetyl-CoA synthetase: acsA.
Acetyl-CoA => Malonyl-CoA. ATP + Acetyl-CoA + HCO3- <=> ADP + Orthophosphate + Malonyl-CoA (R00742, EC 6.4.1.2). Catalysed by acetyl-CoA carboxylase, biotin carboxylase subunit: accC (ACBP56_36470).
Phosphoenolpyruvate => Pyruvate. Nucleoside triphosphate + Pyruvate <=> NDP + Phosphoenolpyruvate (R02320, EC 2.7.1.40). Catalysed by pyruvate kinase: pyk_1, pyk_2.
(S)-Malate <=> Fumarate. (S)-Malate <=> Fumarate + H2O (R01082, EC 4.2.1.2). Catalysed by fumarate hydratase, class II: fumC (ACBP56_31360).

This pathway is Pyruvate metabolism - Paenibacillus polysaccharolyticus WG01.
KEGG pathway ppos00620
Class: Metabolism > Carbohydrate metabolism
